AGORA2 Paeniclostridium sordellii AF05 25: Glycine, serine, alanine, and threonine metabolism
Organism: Paeniclostridium sordellii AF05 25
11 reactions and 11 genes.
Reactions are grouped by the subsystem they have in other AGORA2 strains.

reaction | equation | compartment | EC | gene rule | PMID
aspartate-semialdehyde dehydrogenase | L-Aspartate 4-semialdehyde + NADP+ + phosphate ⇌ 4-Phospho-L-aspartate + H+ + NADPH | cytoplasm | 1.2.1.11 | Paeniclostridium_sordellii_AF05_25__.RAST.CDS.2919 | -
aspartate kinase | L-aspartate + ATP ⇌ 4-Phospho-L-aspartate + ADP | cytoplasm | 2.7.2.4 | Paeniclostridium_sordellii_AF05_25__.RAST.CDS.1902 | -
Phosphoserine Phosphatase (L-Serine) | H2O + O-Phospho-L-serine → phosphate + L-serine | cytoplasm | 3.1.3.3 | Paeniclostridium_sordellii_AF05_25__.RAST.CDS.3007 | -
Glycine Hydroxymethyltransferase, Reversible | L-serine + 5,6,7,8-Tetrahydrofolate ⇌ Glycine + H2O + 5,10-Methylenetetrahydrofolate | cytoplasm | 2.1.2.1 | Paeniclostridium_sordellii_AF05_25__.RAST.CDS.2720 | -
glycine-cleavage complex | Glycine + H+ + Lipoylprotein → S-Aminomethyldihydrolipoylprotein + CO2 | cytoplasm | 1.4.4.2 | Paeniclostridium_sordellii_AF05_25__.RAST.CDS.1978 or Paeniclostridium_sordellii_AF05_25__.RAST.CDS.1979 | -
glycine cleavage complex | S-Aminomethyldihydrolipoylprotein + 5,6,7,8-Tetrahydrofolate → Dihydrolipolprotein + 5,10-Methylenetetrahydrofolate + Ammonium | cytoplasm | 2.1.2.10 | unknown gene and Paeniclostridium_sordellii_AF05_25__.RAST.CDS.2512 | -
glycine-cleavage complex | Dihydrolipolprotein + NAD+ → H+ + Lipoylprotein + NADH | cytoplasm | 1.8.1.4 | Paeniclostridium_sordellii_AF05_25__.RAST.CDS.2506 or (unknown gene and Paeniclostridium_sordellii_AF05_25__.RAST.CDS.2512) or (Paeniclostridium_sordellii_AF05_25__.RAST.CDS.1978 and Paeniclostridium_sordellii_AF05_25__.RAST.CDS.2512 and Paeniclostridium_sordellii_AF05_25__.RAST.CDS.1979) | -
glycine C-acetyltransferase | Acetyl-CoA + Glycine ⇌ L-2-amino-3-oxobutanoic acid + CoA | cytoplasm | 2.3.1.29 | Paeniclostridium_sordellii_AF05_25__.RAST.CDS.3185 | -
L-threonine dehydrogenase | NAD+ + L-threonine → L-2-amino-3-oxobutanoic acid + H+ + NADH | cytoplasm | 1.1.1.103 | Paeniclostridium_sordellii_AF05_25__.RAST.CDS.3186 | -
L-Threonine Deaminase | L-threonine → 2-Oxobutanoate + Ammonium | cytoplasm | 4.3.1.19 | Paeniclostridium_sordellii_AF05_25__.RAST.CDS.2039 | -
2-Oxobutanoate Dehydrogenase, Cytosolic | 2-Oxobutanoate + CoA + NAD+ → CO2 + NADH + Propanoyl-CoA | cytoplasm | - | - | -